Pathway: Pentose phosphate pathway - Fervidibacillus albus
KEGG pathway faf00030
Organism: Fervidibacillus albus (Prokaryotes > Bacteria > Bacilli > Fervidibacillus)
The steps and any description are KEGG's general ones. This genome's genes are matched to them by orthology.
Only part of this genome's gene assignments is listed here.
Class: Metabolism > Carbohydrate metabolism

The pentose phosphate pathway is a process of glucose turnover that produces NADPH as reducing equivalents and pentoses as essential parts of nucleotides. There are two different phases in the pathway. One is irreversible oxidative phase in which glucose-6P is converted to ribulose-5P by oxidative decarboxylation, and NADPH is generated. The other is reversible non-oxidative phase in which phosphorylated sugars are interconverted to generate xylulose-5P, ribulose-5P, and ribose-5P. Phosphoribosyl pyrophosphate (PRPP) formed from ribose-5P is an activated compound used in the biosynthesis of histidine and purine/pyrimidine nucleotides. This pathway map also shows the Entner-Doudoroff pathway where 6-P-gluconate is dehydrated and then cleaved into pyruvate and glyceraldehyde-3P.

Pentose phosphate pathway, non-oxidative phase, fructose-6P => ribose-5P (module M00007, complete in this genome):
1) D-Fructose 6-phosphate + D-Glyceraldehyde 3-phosphate <=> D-Erythrose 4-phosphate + D-Xylulose 5-phosphate (R01067, EC 2.2.1.1). Catalysed by transketolase: tkt (OE104_05950).
2) D-Erythrose 4-phosphate + D-Fructose 6-phosphate <=> Sedoheptulose 7-phosphate + D-Glyceraldehyde 3-phosphate. Sedoheptulose 7-phosphate + D-Glyceraldehyde 3-phosphate <=> D-Erythrose 4-phosphate + D-Fructose 6-phosphate (R08575, EC 2.2.1.2). Catalysed by transaldolase: fsa (OE104_14155).
3) Sedoheptulose 7-phosphate + D-Glyceraldehyde 3-phosphate <=> D-Ribose 5-phosphate + D-Xylulose 5-phosphate (R01641, EC 2.2.1.1). Catalysed by transketolase: tkt.
4) D-Xylulose 5-phosphate <=> D-Ribulose 5-phosphate. D-Ribulose 5-phosphate <=> D-Xylulose 5-phosphate (R01529, EC 5.1.3.1). Catalysed by ribulose-phosphate 3-epimerase: rpe (OE104_04930).
5) D-Ribulose 5-phosphate <=> D-Ribose 5-phosphate. D-Ribose 5-phosphate <=> D-Ribulose 5-phosphate (R01056, EC 5.3.1.6). Catalysed by ribose 5-phosphate isomerase B: rpiB (OE104_14220).

Pentose phosphate pathway (Pentose phosphate cycle) (module M00004, partly present):
1) beta-D-Glucose 6-phosphate => D-Glucono-1,5-lactone 6-phosphate. beta-D-Glucose 6-phosphate + NADP+ <=> D-Glucono-1,5-lactone 6-phosphate + NADPH + H+ (R02736, EC 1.1.1.363, 1.1.1.49). Catalysed by glucose-6-phosphate 1-dehydrogenase: zwf (OE104_03925). Alternatively: beta-D-Glucose 6-phosphate + NAD+ <=> D-Glucono-1,5-lactone 6-phosphate + NADH + H+ (R10907, EC 1.1.1.363). Catalysed by glucose-6-phosphate 1-dehydrogenase: zwf.
2) D-Glucono-1,5-lactone 6-phosphate => 6-Phospho-D-gluconate. Reaction R02035.
3) 6-Phospho-D-gluconate => D-Ribulose 5-phosphate. 6-Phospho-D-gluconate + NADP+ <=> D-Ribulose 5-phosphate + CO2 + NADPH + H+ (R01528, EC 1.1.1.44). Catalysed by 6-phosphogluconate dehydrogenase: gnd (OE104_11050), gndA (OE104_12690). Alternatively: 6-Phospho-D-gluconate + NAD+ <=> D-Ribulose 5-phosphate + CO2 + NADH + H+ (R10221, EC 1.1.1.343). Catalysed by 6-phosphogluconate dehydrogenase: gnd, gndA.
4) D-Ribulose 5-phosphate <=> D-Xylulose 5-phosphate. Reaction R01529 (rpe), as in step 4 of module M00007.
5) From the product of step 3: D-Ribulose 5-phosphate <=> D-Ribose 5-phosphate. Reaction R01056 (rpiB), as in step 5 of module M00007.
6) D-Ribose 5-phosphate + D-Xylulose 5-phosphate <=> Sedoheptulose 7-phosphate + D-Glyceraldehyde 3-phosphate. Reaction R01641 (tkt), as in step 3 of module M00007.
7) Sedoheptulose 7-phosphate + D-Glyceraldehyde 3-phosphate <=> D-Erythrose 4-phosphate + D-Fructose 6-phosphate. Reaction R08575 (fsa), as in step 2 of module M00007.
8) D-Erythrose 4-phosphate + D-Xylulose 5-phosphate <=> D-Fructose 6-phosphate + D-Glyceraldehyde 3-phosphate. Reaction R01067 (tkt), as in step 1 of module M00007.
9) D-Fructose 6-phosphate <=> alpha-D-Glucose 6-phosphate. alpha-D-Glucose 6-phosphate <=> D-Fructose 6-phosphate (R13199, EC 5.3.1.9). Catalysed by glucose-6-phosphate isomerase: OE104_01245.
10) alpha-D-Glucose 6-phosphate <=> beta-D-Glucose 6-phosphate (R02739, EC 5.3.1.9). Catalysed by glucose-6-phosphate isomerase: OE104_01245.

Formaldehyde assimilation, ribulose monophosphate pathway (module M00345, partly present):
1) D-Ribulose 5-phosphate + Formaldehyde <=> D-arabino-Hex-3-ulose 6-phosphate. Reaction R05338.
2) D-arabino-Hex-3-ulose 6-phosphate <=> D-Fructose 6-phosphate. Reaction R05339.
3) D-Fructose 6-phosphate => D-Fructose 1,6-bisphosphate. ATP + D-Fructose 6-phosphate <=> ADP + D-Fructose 1,6-bisphosphate (R00756, EC 2.7.1.11). Catalysed by 6-phosphofructokinase 1: pfkA (OE104_02145).
4) D-Fructose 1,6-bisphosphate <=> D-Glyceraldehyde 3-phosphate. D-Fructose 1,6-bisphosphate <=> Glycerone phosphate + D-Glyceraldehyde 3-phosphate (R01068, EC 4.1.2.13). Catalysed by fructose-bisphosphate aldolase, class II: OE104_14150.

Further reactions:
  2-Dehydro-3-deoxy-6-phospho-D-gluconate <=> D-Glyceraldehyde 3-phosphate + Pyruvate (R05605, EC 4.1.2.14). Catalysed by 2-dehydro-3-deoxyphosphogluconate aldolase / (4S)-4-hydroxy-2-oxoglutarate aldolase: OE104_10040, OE104_11065.
  D-Fructose 1,6-bisphosphate => D-Fructose 6-phosphate. D-Fructose 1,6-bisphosphate + H2O <=> D-Fructose 6-phosphate + Orthophosphate (R00762, EC 3.1.3.11). Catalysed by fructose-1,6-bisphosphatase II: glpX (OE104_14165).
  alpha-D-Glucose 6-phosphate <=> beta-D-Fructose 6-phosphate (R02740, EC 5.3.1.9). Catalysed by glucose-6-phosphate isomerase: OE104_01245.
  D-Ribose <=> D-Ribose 5-phosphate. ATP + D-Ribose <=> ADP + D-Ribose 5-phosphate (R01051, EC 2.7.1.15). Catalysed by ribokinase: rbsK (OE104_11925).
  alpha-D-Ribose 1-phosphate <=> D-Ribose 5-phosphate (R01057, EC 5.4.2.7). Catalysed by phosphopentomutase: deoB (OE104_04045).
  2-Deoxy-D-ribose 1-phosphate <=> 2-Deoxy-D-ribose 5-phosphate (R02749, EC 5.4.2.7). Catalysed by phosphopentomutase: deoB.
  2-Deoxy-D-ribose 5-phosphate <=> D-Glyceraldehyde 3-phosphate. 2-Deoxy-D-ribose 5-phosphate <=> D-Glyceraldehyde 3-phosphate + Acetaldehyde (R01066, EC 4.1.2.4). Catalysed by deoxyribose-phosphate aldolase: deoC (OE104_03290).
  Deoxyribose <=> 2-Deoxy-D-ribose 5-phosphate. 2-Deoxy-D-ribose 5-phosphate + ADP <=> Deoxyribose + ATP (R02750, EC 2.7.1.15). Catalysed by ribokinase: rbsK.
  2-Amino-2-deoxy-D-gluconate => D-Glucosaminate-6-phosphate. 2-Amino-2-deoxy-D-gluconate + Protein N(pi)-phospho-L-histidine <=> D-Glucosaminate-6-phosphate + Protein histidine (R10407, EC 2.7.1.203). Catalysed by D-glucosaminate PTS system EIID component: OE104_11030.

Modules complete in this genome:
  Pentose phosphate pathway, non-oxidative phase, fructose-6P => ribose-5P (M00007)
